A KEGG organism pathway
Organism: Fimbriimonas sp. LA-C6 (Prokaryotes > Bacteria > Armatimonadota > Fimbriimonadales)
Genes are placed on KEGG's reference pathway by orthology. The organism may not use every step.
Only part of this genome's gene assignments is listed here.

## Reactions
* 3-(Imidazol-4-yl)-2-oxopropyl phosphate <=> L-Histidinol phosphate. L-Histidinol phosphate + 2-Oxoglutarate <=> 3-(Imidazol-4-yl)-2-oxopropyl phosphate + L-Glutamate (R03243, EC 2.6.1.9). Catalysed by histidinol-phosphate aminotransferase: hisC_2 (DWLAC6_33310).

Name of this pathway: Histidine metabolism - Fimbriimonas sp. LA-C6
KEGG pathway fim00340
Class: Metabolism > Amino acid metabolism
